Organism: Homo sapiens

Components:
1. KDM1A (Lysine-specific histone demethylase 1A, UniProt O60341)
2. UniProt O60344
3. RCOR2 (REST corepressor 2, UniProt Q8IZ40)
4. OVOL2 (Transcription factor Ovo-like 2, UniProt Q9BRP0)
5. HMG20B (SWI/SNF-related matrix-associated actin-dependent regulator of chromatin subfamily E member 1-related, UniProt Q9P0W2)

hu.MAP: huMAP3_08165.1
Evidence: machine learning method evidence used in automatic assertion (ECO:0008004)

Complex: Predicted complex HMG20B-KDM1A-OVOL2-RCOR2
Complex Portal accession: CPX-17594